Regulon: AALP_AA7G241100 targets
Species: Arabis alpina
Database: PlantRegMap
Method: promoter motif matches that lie in conserved elements or pass the FunTFBS conservation filter

Targets with a functional binding site (FunTFBS) (38):
AALP_AA1G144200, AALP_AA1G235600, AALP_AA1G241200, AALP_AA1G317700, AALP_AA2G079900, AALP_AA3G036600, AALP_AA4G027500, AALP_AA4G027600, AALP_AA4G055200, AALP_AA4G073600, AALP_AA4G080800, AALP_AA4G158400, AALP_AA4G252300, AALP_AA4G254000, AALP_AA5G108900, AALP_AA6G011200, AALP_AA6G104600, AALP_AA6G140300, AALP_AA6G141600, AALP_AA6G167000, AALP_AA7G201800, AALP_AA7G230200, AALP_AA8G030200, AALP_AA8G067700, AALP_AA8G078800,
AALP_AA8G078900, AALP_AA8G099700, AALP_AA8G171400, AALP_AA8G174100, AALP_AA8G212700, AALP_AA8G285600, AALP_AA8G298700, AALP_AA8G351400, AALP_AA8G362500, AALP_AA8G367900, AALP_AA8G498400, AALP_AAs49591U000100, AALP_AAs49591U000200

Targets with a motif in a conserved element (157):
AALP_AA7G192700 AALP_AA5G122700 AALP_AA8G207300 AALP_AA8G045700 AALP_AA2G013700 AALP_AA8G510400 AALP_AA6G065600 AALP_AA3G309300 AALP_AA8G054700 AALP_AA4G107200 AALP_AA8G284200 AALP_AA5G051000 AALP_AA3G317300 AALP_AA8G145800 AALP_AA8G397600 PFK AALP_AA6G008500 AALP_AA8G471100 AALP_AA1G184000 AALP_AA5G281200 AALP_AA8G284600 AALP_AAs50735U000600 AALP_AA8G134200 AALP_AA4G256500 AALP_AA3G162600
AALP_AAs47289U000400 AALP_AA5G130500 AALP_AA8G513100 AALP_AA1G050900 AALP_AA6G089100 AALP_AA8G161500 AALP_AA6G283500 AALP_AA8G077000 AALP_AA8G054900 AALP_AA3G167100 AALP_AA3G076500 AALP_AA8G262600 AALP_AA7G234200 AALP_AA2G081300 AALP_AA1G165800 AALP_AA8G274600 AALP_AA3G001500 AALP_AA5G074200 AALP_AA2G053900 AALP_AA5G141400 AALP_AA5G015400 AALP_AA8G085600 AALP_AA1G087400 AALP_AA5G168200 AALP_AA4G000900
AALP_AA3G210200 AALP_AA1G349100 AALP_AA6G182400 AALP_AA4G169000 AALP_AA4G124600 AALP_AA4G057500 AALP_AA8G492400 LSM1 AALP_AA6G168900 AALP_AA3G100100 AALP_AA3G166700 AALP_AA3G288000 AALP_AA8G412200 AALP_AA2G256500 AALP_AA4G093800 AALP_AA8G010400 AALP_AA6G086100 AALP_AA4G184800 AALP_AA7G029200 AALP_AA8G177200 AALP_AA8G460100 AALP_AA2G022600 AALP_AA5G265300 AALP_AA4G269300 AALP_AAs72355U000600
AALP_AA7G000600 AALP_AA2G070500 AALP_AA1G037600 AALP_AA8G261300 AALP_AA1G133500 AALP_AA6G283600 AALP_AA6G164000 AALP_AA1G312000 AALP_AA8G121200 AALP_AA2G019400 AALP_AA3G115400 AALP_AA3G004600 AALP_AA8G408400 AALP_AA8G388100 AALP_AA7G051600 AALP_AA2G113500 AALP_AA4G088000 AALP_AA1G272200 AALP_AA3G071600 AALP_AA7G019700 AALP_AA1G028100 AALP_AA8G036500 AALP_AA3G077800 AALP_AA7G190400 AALP_AA1G179100
AALP_AA6G174400 AALP_AA4G132600 AALP_AA6G307100 AALP_AA5G112500 AALP_AA1G142200 AALP_AA6G066600 AALP_AA7G210900 AALP_AA8G364100 AALP_AA2G033900 AALP_AA8G118300 AALP_AAs45595U000100 AALP_AA2G206200 AALP_AA8G408500 AALP_AA7G204500 AALP_AA2G215000 AALP_AA2G122400 AALP_AA8G024600 AALP_AA2G247600 AALP_AA8G347000 AALP_AA8G388000 AALP_AA3G135300 AALP_AA3G110200 AALP_AA1G073300 AALP_AA4G165200 AALP_AA3G287900
AALP_AA3G076600 AALP_AA8G468600 AALP_AA8G504900 AALP_AA7G147900 AALP_AA3G025000 AALP_AA6G170800 AALP_AA8G074800 AALP_AA8G250600 AALP_AA1G028000 AALP_AA6G174100 AALP_AA6G025100 AALP_AA5G173500 AALP_AA3G198000 AALP_AA8G437600 AALP_AA7G002500 AALP_AA5G281300 AALP_AA3G374700 AALP_AA6G206800 AALP_AA8G434300 AALP_AA6G067700 AALP_AA7G133400 AALP_AA5G112600 AALP_AA6G057900 AALP_AA8G420200 AALP_AA8G339500
AALP_AA2G138500 AALP_AA6G211700 AALP_AA1G200900 AALP_AA3G356800 AALP_AA5G067700 AALP_AA3G194400 AALP_AA5G117800
